Lipoprotein biosynthesis (signal peptide cleavage) in Mycobacterium uberis

Class: Protein modification. Proteins placed by automatic annotation (unreviewed entries).

Other members. Genes: lspA (MUBE_01365, A0A3E1HLA8)
